MapMan bin: Protein biosynthesis > organelle machinery > plastidial ribosome > small ribosomal subunit proteome > component psRPS18
Species: Helianthus annuus
Database: MapMan bin assignment (PLAZA 5.0)
Identifier: 17.7.2.2.18
Parent bin: Protein biosynthesis > organelle machinery > plastidial ribosome > small ribosomal subunit proteome

Genes assigned to this bin (15):
HanXRQChr00c0314g0573531, HanXRQChr01g0004801, HanXRQChr01g0020301, HanXRQChr02g0041611, HanXRQChr02g0044851, HanXRQChr02g0052581, HanXRQChr04g0094281, HanXRQChr04g0095121, HanXRQChr10g0283601, HanXRQChr10g0284291, HanXRQChr10g0289311, HanXRQChr10g0318151, HanXRQChr11g0326881, HanXRQChr11g0345201, HanXRQCPg0580091
